A KEGG organism pathway
Organism: Chryseobacterium fluminis (Prokaryotes > Bacteria > Bacteroidota > Chryseobacterium)
Genes are placed on KEGG's reference pathway by orthology. The organism may not use every step.

[Genes]
ODZ84_07900: DNA mismatch repair protein MutS [K07456]
mutL (ODZ84_13795): DNA mismatch repair endonuclease MutL [K03572]
ODZ84_04975: ATP-dependent helicase [K03657; EC 5.6.2.4]
ODZ84_19340: UvrD-helicase domain-containing protein [K03657; EC 5.6.2.4]
recJ (ODZ84_16525): single-stranded-DNA-specific exonuclease RecJ [K07462; EC 3.1.-.-]
ssb (ODZ84_03335): single-stranded DNA-binding protein [K03111]
ODZ84_05015: single-stranded DNA-binding protein [K03111]
dnaE (ODZ84_05475): DNA polymerase III subunit alpha [K02337; EC 2.7.7.7]
dnaE (ODZ84_15060): DNA polymerase III subunit alpha [K02337; EC 2.7.7.7]
dnaE (ODZ84_17925): DNA polymerase III subunit alpha [K02337; EC 2.7.7.7]
dnaE (ODZ84_21000): DNA polymerase III subunit alpha [K02337; EC 2.7.7.7]
dnaN (ODZ84_04655): DNA polymerase III subunit beta [K02338; EC 2.7.7.7]
dnaX (ODZ84_00680): DNA polymerase III subunit gamma/tau [K02343; EC 2.7.7.7]
holA (ODZ84_22385): DNA polymerase III subunit delta [K02340; EC 2.7.7.7]
ODZ84_07645: DNA polymerase III subunit delta' [K02341; EC 2.7.7.7]
ODZ84_03170: 3'-5' exonuclease [K02342; EC 2.7.7.7]
ODZ84_09520: 3'-5' exonuclease [K02342; EC 2.7.7.7]
ODZ84_13305: 3'-5' exonuclease [K02342; EC 2.7.7.7]
ligA (ODZ84_19810): NAD-dependent DNA ligase LigA [K01972; EC 6.5.1.2]

Name of this pathway: Mismatch repair - Chryseobacterium fluminis
KEGG pathway cflu03430
Class: Genetic Information Processing > Replication and repair
